One subsystem of EMBL GEMs Legionella cherrii ORW, a genome-scale metabolic model of Legionella cherrii ORW: 9 reactions and 10 genes.
The model file names no subsystems; reactions are grouped by the subsystem or pathway that their identifiers have in BiGG, VMH, KEGG or MetaCyc, so a group may be only a fragment of its pathway.

- D-Glucose 6-phosphate + Nicotinamide adenine dinucleotide phosphate <=> 6-phospho-D-glucono-1,5-lactone + H+ + Nicotinamide adenine dinucleotide phosphate - reduced in the cytosol. Glucose 6-phosphate dehydrogenase (EC 1.1.1.49), encoded by WP_058387380.1.
- 6-phospho-D-glucono-1,5-lactone + H2O => 6-Phospho-D-gluconate + H+ in the cytosol. 6-phosphogluconolactonase (EC 3.1.1.31), encoded by WP_028380908.1.
- 6-Phospho-D-gluconate => 2-Dehydro-3-deoxy-D-gluconate 6-phosphate + H2O in the cytosol. 6-phosphogluconate dehydratase (EC 4.2.1.12), encoded by WP_058387381.1.
- 2-Dehydro-3-deoxy-D-gluconate 6-phosphate => Glyceraldehyde 3-phosphate + Pyruvate in the cytosol. 2-dehydro-3-deoxy-phosphogluconate aldolase (EC 4.1.2.55), encoded by WP_028380153.1 or WP_028380911.1.
- Alpha-D-Ribose 5-phosphate + D-Xylulose 5-phosphate <=> Glyceraldehyde 3-phosphate + Sedoheptulose 7-phosphate in the cytosol. Transketolase (EC 2.2.1.1), encoded by WP_028381597.1.
- D-Erythrose 4-phosphate + D-Xylulose 5-phosphate <=> D-Fructose 6-phosphate + Glyceraldehyde 3-phosphate in the cytosol. Transketolase (EC 2.2.1.1), encoded by WP_028381597.1.
- D-Glucose 6-phosphate <=> Beta D glucose 6 phosphate in the cytosol. Glucose 6 phosphate isomerase (EC 5.3.1.9), encoded by WP_028382174.1.
- Alpha-D-Ribose 5-phosphate <=> D-Ribulose 5-phosphate in the cytosol. Ribose-5-phosphate isomerase (EC 5.3.1.6), encoded by WP_028380608.1 or WP_028381534.1.
- D-Ribulose 5-phosphate <=> D-Xylulose 5-phosphate in the cytosol. Ribulose 5-phosphate 3-epimerase (EC 5.1.3.1), encoded by WP_028381160.1.

Subsystem: Pentose phosphate pathway